D-alanine biosynthesis in Kaistella carnis

Class: Amino-acid biosynthesis. Proteins placed by automatic annotation (unreviewed entries).

Sub-pathway: D-alanine from L-alanine
Step 1 of 1: alanine racemase (EC 5.1.1.1). Genes: EIB73_10370 (A0A3G8XLZ0)
  L-alanine = D-alanine [RHEA:20249]
